# hsa-miR-564
Organism: Homo sapiens
Evidence: text mining, prediction, high-throughput screens or automatic expansion of pathway diagrams; not curated as such by hand
Identifier: MIMAT0003228

Text-mined or predicted regulation:
1. Transcription factors without a cited paper, each regulates transcription of hsa-miR-564: EBF1, MAX, USF1, USF2 [ENCODE]